One subsystem of EMBL GEMs bacterium 2013Arg42i 2013Ark11, a genome-scale metabolic model of bacterium 2013Arg42i 2013Ark11: 10 reactions and 13 genes.
The model file names no subsystems; reactions are grouped by the subsystem or pathway that their identifiers have in BiGG, VMH, KEGG or MetaCyc, so a group may be only a fragment of its pathway.

1. ATP synthase (four protons for one ATP) (periplasm), EC 3.6.3.14
   ADP [cytosol] + Phosphate [cytosol] + 4 H+ [periplasm] -> ATP [cytosol] + 3 H+ [cytosol] + H2O [cytosol]

2. Cytochrome oxidase bd (ubiquinol-8: 2 protons) (periplasm)
   2 H+ [cytosol] + 0.5 O2 [cytosol] + Ubiquinol-8 [cytosol] -> H2O [cytosol] + Ubiquinone-8 [cytosol] + 2 H+ [periplasm]
   Genes: WP_092342380.1 and WP_092342382.1

3. NADH dehydrogenase (menaquinone-8 & 0 protons)
   H+ + Menaquinone 8 + Nicotinamide adenine dinucleotide - reduced -> Menaquinol 8 + Nicotinamide adenine dinucleotide  (cytosol)
   Genes: WP_092342402.1

4. NADPH Quinone Reductase (Menaquinone-8)
   H+ + Menaquinone 8 + Nicotinamide adenine dinucleotide phosphate - reduced -> Menaquinol 8 + Nicotinamide adenine dinucleotide phosphate  (cytosol)
   Genes: WP_092342402.1

5. QRr
   H+ + Nicotinamide adenine dinucleotide phosphate - reduced + Ubiquinone -> Nicotinamide adenine dinucleotide phosphate + Ubiquinol  (cytosol)
   Genes: WP_092342882.1

6. Succinate dehydrogenase (irreversible)
   Ubiquinone-8 + Succinate -> Fumarate + Ubiquinol-8  (cytosol)

7. Thioredoxin reductase (NADPH), EC 1.8.1.9
   H+ + Nicotinamide adenine dinucleotide phosphate - reduced + Oxidized thioredoxin -> Nicotinamide adenine dinucleotide phosphate + Reduced thioredoxin  (cytosol)
   Genes: WP_092343380.1 or (WP_092343063.1 and WP_092343380.1)

8. CYO1a
   2 H+ [cytosol] + 2 Ferricytochrome c [cytosol] + Ubiquinol [cytosol] -> 2 H+ [extracellular space] + 2 Ferrocytochrome c C42H53FeN8O6S2 [cytosol] + Ubiquinone [cytosol]

9. CYO1b
   0.5 O2 + 2 Ferrocytochrome c C42H53FeN8O6S2 -> H2O + 2 Ferricytochrome c  (cytosol)
   Genes: WP_092342579.1 and WP_092342741.1 and WP_092342742.1 and WP_092490413.1

10. CYO1 KT
   2 H+ [cytosol] + Ubiquinol-8 [cytosol] + 2 Ferricytochrome c [cytosol] -> Ubiquinone-8 [cytosol] + 2 H+ [periplasm] + 2 Ferrocytochrome c C42H53FeN8O6S2 [cytosol]
   Genes: WP_092342795.1 and WP_092342796.1 and WP_092342838.1

Genes: WP_092342579.1, WP_092342741.1, WP_092342742.1, WP_092490413.1, WP_092342795.1, WP_092342796.1, WP_092342838.1, WP_092342380.1, WP_092342382.1, WP_092342402.1, WP_092342882.1, WP_092343380.1, WP_092343063.1

Subsystem: Oxidative Phosphorylation